One subsystem of EMBL GEMs Arsenicibacter rosenii SM 1, a genome-scale metabolic model of Arsenicibacter rosenii SM 1: 3 reactions and 2 genes.
The model file names no subsystems; reactions are grouped by the subsystem or pathway that their identifiers have in BiGG, VMH, KEGG or MetaCyc, so a group may be only a fragment of its pathway.

1. Quinon:iron(III) oxidoreductase
   2 Fe3+ [extracellular space] + Ubiquinol [cytosol] -> 2 Fe2+ [extracellular space] + 2 H+ [extracellular space] + Ubiquinone [cytosol]

2. NADH dehydrogenase
   3 H+ [cytosol] + NADH [cytosol] + Ubiquinone [cytosol] -> NAD+ [cytosol] + 2 H+ [extracellular space] + Ubiquinol [cytosol]
   Genes: WP_071502147.1

3. Succinate dehydrogenase cytochrome b
   FADH2 + Ubiquinone -> FAD + Ubiquinol  (cytosol)
   Genes: WP_071501636.1

Subsystem: Energy Metabolism